L-leucine biosynthesis in Blautia liquoris

Class: Amino-acid biosynthesis. Proteins placed by automatic annotation (unreviewed entries).

Sub-pathway: L-leucine from 3-methyl-2-oxobutanoate
Step 1 of 4: 2-isopropylmalate synthase (EC 2.3.3.13). Genes: leuA (INP51_10225, A0A7M2RDK8)
  3-methyl-2-oxobutanoate + acetyl-CoA + H2O = (2S)-2-isopropylmalate + CoA + H(+) [RHEA:21524]
Step 2 of 4: 3-isopropylmalate dehydratase (EC 4.2.1.33). Genes: leuC (INP51_10215, A0A7M2REI5), leuD (INP51_10210, A0A7M2RGD6)
  (2R,3S)-3-isopropylmalate = (2S)-2-isopropylmalate [RHEA:32287]
Step 3 of 4: 3-isopropylmalate dehydrogenase (EC 1.1.1.85). Genes: leuB (INP51_10220, A0A7M2RGD0)
  (2R,3S)-3-isopropylmalate + NAD(+) = 4-methyl-2-oxopentanoate + CO2 + NADH [RHEA:32271]
Step 4 of 4: branched-chain-amino-acid transaminase (EC 2.6.1.42). Genes: INP51_09335 (A0A7M2RE42)
  L-leucine + 2-oxoglutarate = 4-methyl-2-oxopentanoate + L-glutamate [RHEA:18321]
  L-isoleucine + 2-oxoglutarate = (S)-3-methyl-2-oxopentanoate + L-glutamate [RHEA:24801]
  L-valine + 2-oxoglutarate = 3-methyl-2-oxobutanoate + L-glutamate [RHEA:24813]
